Mycolic acid biosynthesis in Nonomuraea jiangxiensis

Class: Lipid metabolism. Proteins placed by automatic annotation (unreviewed entries).

Member: enoyl-[acyl-carrier-protein] reductase (NADH) (EC 1.3.1.9). Genes: SAMN05421869_12132 (A0A1G9GH64)
  a 2,3-saturated acyl-[ACP] + NAD(+) = a (2E)-enoyl-[ACP] + NADH + H(+) [RHEA:10240]
